Organism: Chlamydomonas reinhardtii
Source: MapMan bin assignment (MapMan 3, JGI v5.5)

Genes assigned to this bin (1):
- CHLRE_17g742250v5 (uncharacterized protein)

MapMan bin: cell > cycle;cell > division;minor CHO metabolism > callose;protein > postranslational modification > kinase;protein > postranslational modification
Parent bin: cell > cycle;cell > division;minor CHO metabolism > callose;protein > postranslational modification > kinase;protein
